Archaeosine-tRNA biosynthesis in Halogeometricum borinquense DSM 11551

Class: tRNA modification. Proteins placed by automatic annotation (unreviewed entries).

Member: tRNA-guanine(15) transglycosylase (EC 2.4.2.48). Genes: tgtA (Hbor_06020, E4NMP7)
  guanosine(15) in tRNA + 7-cyano-7-carbaguanine = 7-cyano-7-carbaguanosine(15) in tRNA + guanine [RHEA:43164]
Other members. Genes: Hbor_06070 (E4NMQ2)
